A KEGG organism pathway
Organism: Mycolicibacterium psychrotolerans (Prokaryotes > Bacteria > Actinomycetota > Mycolicibacterium)
The steps and any description are KEGG's general ones. This genome's genes are matched to them by orthology.

Genes
  trpE (MPSYJ_38790): anthranilate synthase component 1 [K01657; EC 4.1.3.27]
  aroG (MPSYJ_31210): phospho-2-dehydro-3-deoxyheptonate aldolase AroG [K01626; EC 2.5.1.54]
  MPSYJ_33760: phenazine biosynthesis protein PhzF [K06998; EC 5.3.3.17]
  MPSYJ_03550: DNA-binding response regulator [K07667]
  gadB (MPSYJ_52520): glutamate decarboxylase [K01580; EC 4.1.1.15]
  MPSYJ_44490: amino acid permease [K20265]
  MPSYJ_05260: spermidine/putrescine ABC transporter substrate-binding protein [K02055]
  MPSYJ_11400: ABC transporter substrate-binding protein [K02055]
  MPSYJ_05280: ABC transporter permease [K02053]
  MPSYJ_11420: ABC transporter permease [K02053]
  MPSYJ_05270: ABC transporter permease [K02054]
  MPSYJ_11410: ABC transporter permease [K02054]
  MPSYJ_05250: ABC transporter ATP-binding protein [K02052]
  MPSYJ_11430: ABC transporter ATP-binding protein [K02052]
  MPSYJ_38470: branched chain amino acid ABC transporter substrate-binding protein [K01999]
  MPSYJ_38460: branched-chain amino acid ABC transporter permease [K01997]
  MPSYJ_38450: branched-chain amino acid ABC transporter permease [K01998]
  MPSYJ_38440: ABC transporter ATP-binding protein [K01995]
  MPSYJ_38430: ABC transporter ATP-binding protein [K01996]
  MPSYJ_51360: hypothetical protein [K20276]
  MPSYJ_18080: hypothetical protein [K01897; EC 6.2.1.3]
  MPSYJ_25640: acyl-CoA synthetase [K01897; EC 6.2.1.3]
  MPSYJ_31110: long-chain-fatty-acid--CoA ligase [K01897; EC 6.2.1.3]
  MPSYJ_51390: AMP-dependent synthetase [K01897; EC 6.2.1.3]
  MPSYJ_14790: putative Crp/Fnr-family transriptional regulator [K10914]
  MPSYJ_27730: Crp/Fnr family transcriptional regulator [K10914]
  MPSYJ_50790: Crp/Fnr family transcriptional regulator [K10914]
  ribD (MPSYJ_39970): bifunctional diaminohydroxyphosphoribosylaminopyrimidine deaminase/5-amino-6-(5-phosphoribosylamino)uracil reductase [K11752; EC 3.5.4.26, 1.1.1.193]
  MPSYJ_01160: peptide ABC transporter substrate-binding protein [K02035]
  MPSYJ_05330: ABC transporter substrate-binding protein [K02035]
  MPSYJ_29990: ABC transporter substrate-binding protein [K02035]
  MPSYJ_41080: hypothetical protein [K02035]
  MPSYJ_01170: ABC transporter permease [K02033]
  MPSYJ_05350: peptide ABC transporter permease [K02033]
  MPSYJ_29980: peptide ABC transporter permease [K02033]
  MPSYJ_01180: ABC transporter permease [K02034]
  MPSYJ_05340: ABC transporter permease [K02034]
  MPSYJ_29970: ABC transporter permease [K02034]
  MPSYJ_05360: ABC transporter ATP-binding protein [K02031]
  MPSYJ_29960: ABC transporter ATP-binding protein [K02031]
  MPSYJ_01190: dipeptide/oligopeptide/nickel ABC transporter ATP-binding protein [K02031]
  MPSYJ_05370: ABC transporter ATP-binding protein [K02032]
  MPSYJ_01200: dipeptide/oligopeptide/nickel ABC transporter ATP-binding protein [K02032]
  MPSYJ_08580: membrane protein insertase YidC [K03217]
  secE (MPSYJ_54440): protein translocase subunit SecE [K03073]
  secG (MPSYJ_39790): putative protein-export membrane protein SecG [K03075]
  secY (MPSYJ_53460): protein translocase subunit SecY [K03076]
  MPSYJ_41110: hypothetical protein [K03210]
  secA2 (MPSYJ_36740): protein translocase subunit SecA 2 [K03070; EC 7.4.2.8]
  secA1_1 (MPSYJ_49420): protein translocase subunit SecA 1 [K03070; EC 7.4.2.8]
  secA1_2 (MPSYJ_51330): protein translocase subunit SecA 1 [K03070; EC 7.4.2.8]
  ftsY (MPSYJ_44930): signal recognition particle receptor FtsY [K03110]
  ffh (MPSYJ_44880): signal recognition particle protein [K03106; EC 3.6.5.4]

Name of this pathway: Quorum sensing - Mycolicibacterium psychrotolerans
KEGG pathway mpsc02024
Class: Cellular Processes > Cellular community - prokaryotes
